LPS O-antigen biosynthesis in Tatumella ptyseos ATCC 33301

Class: Bacterial outer membrane biogenesis. Proteins placed by automatic annotation (unreviewed entries).

Member: dTDP-4-dehydrorhamnose reductase (EC 1.1.1.133). Genes: rfbD (GTPT_3202, A0A085JA69)
  dTDP-beta-L-rhamnose + NADP(+) = dTDP-4-dehydro-beta-L-rhamnose + NADPH + H(+) [RHEA:21796]
Member: UDP-N-acetylglucosamine--undecaprenyl-phosphate N-acetylglucosaminephosphotransferase (EC 2.7.8.33). Genes: wecA (GTPT_0787, A0A085JMA0)
  di-trans,octa-cis-undecaprenyl phosphate + UDP-N-acetyl-alpha-D-glucosamine = N-acetyl-alpha-D-glucosaminyl-di-trans,octa-cis-undecaprenyl diphosphate + UMP [RHEA:28090]
